Ergosterol biosynthesis in Fonsecaea multimorphosa CBS 102226

Class: Steroid metabolism. Proteins placed by automatic annotation (unreviewed entries).

Other members. Genes: Z520_09359 (A0A0D2JX14)
